Worm-GEM: Glycosphingolipid metabolism
Organism: Caenorhabditis elegans
17 reactions and 35 genes.

1. Sulfatide sulfohydrolase (MAR00790), EC 3.1.6.8
   H2O + sulfatide -> D-galactosyl-N-acylsphingosine + H+ + sulfate  (lysosome)
   Genes: sul-2

2. galactosylceramidase (D-galactosyl-N-acylsphingosine) (MAR00793), EC 3.2.1.46
   D-galactosyl-N-acylsphingosine + H2O -> ceramide pool + glucose  (lysosome)
   Genes: C29E4.10

3. 3beta-Hydroxyandrost-5-en-17-one 3-sulfate sulfohydrolase (MAR00794), EC 3.1.6.2
   dehydroepiandrosterone sulfate + H2O -> dehydroepiandrosterone + H+ + sulfate  (cytosol)
   Genes: sul-2

4. Sphingomyelin cholinephosphohydrolase (MAR00797), EC 3.1.4.12
   H2O + SM pool -> ceramide pool + H+ + phosphocholine  (lysosome)
   Genes: T27F6.6 or R05D11.9 or asm-2

5. beta-N-acetylhexosaminidase (globoside) (MAR00808), EC 3.2.1.52
   globoside + H2O -> globotriaosylceramide + N-acetylgalactosamine  (lysosome)
   Genes: hex-1 or hex-2 or hex-3

6. alpha-galactosidase (globotriaosylceramide) (MAR00804), EC 3.2.1.22
   globotriaosylceramide + H2O -> galactose + LacCer pool  (lysosome)
   Genes: gana-1 and (spp-10 or spp-8)
   Evidence: PMID 8804427, 10838196

7. beta-galactosidase (GM1) (MAR00832), EC 3.2.1.23
   GM1 + H2O -> galactose + GM2  (lysosome)
   Genes: klo-2 and bgal-1 and F40B5.2

8. beta-N-acetylhexosaminidase (GM2A-GM2) (MAR00836), EC 3.2.1.52
   GM2A-GM2 + H2O -> GM2A + GM3 + N-acetylgalactosamine  (lysosome)
   Genes: hex-1 or hex-2 or hex-3

9. galactosylceramidase (psychosine) (MAR00914), EC 3.2.1.46
   H2O + psychosine -> galactose + sphingosine  (lysosome)
   Genes: C29E4.10
   Evidence: PMID 8281145

10. UDP-alpha-D-galactose:N-acylsphingosine D-galactosyltransferase (MAR00919), EC 2.4.1.47
   ceramide pool + UDP-galactose -> D-galactosyl-N-acylsphingosine + H+ + UDP  (cytosol)
   Genes: ugt-2 or ugt-37 or ugt-40 or ugt-9
   Evidence: PMID 9125199, 423891

11. D-galactosyl-N-acylsphingosine to digalactosylceramide conversion (MAR00924), EC 2.4.1.-
   D-galactosyl-N-acylsphingosine + UDP-galactose -> digalactosylceramide + H+ + UDP  (cytosol)
   Genes: sqv-3 or bre-4 or gly-15 or gly-16 or gly-17 or gly-18 or gly-19 or bre-5 or gly-2 or bus-17 or B0024.15 or ZC250.2 or algn-1
   Evidence: PMID 7930586

12. UDP-alpha-D-galactose:N-acylsphingosine D-galactosyltransferase (MAR00920), EC 2.4.1.47
   ceramide pool + UDP-galactose -> D-galactosyl-N-acylsphingosine + H+ + UDP  (Golgi apparatus)
   Genes: ugt-2 or ugt-37 or ugt-40 or ugt-9
   Evidence: PMID 9125199, 423891

13. D-galactosyl-N-acylsphingosine to digalactosylceramide conversion (MAR00925), EC 2.4.1.-
   D-galactosyl-N-acylsphingosine + UDP-galactose -> digalactosylceramide + H+ + UDP  (Golgi apparatus)
   Genes: sqv-3 or bre-4 or gly-7 or gly-15 or gly-16 or gly-17 or gly-18 or gly-19 or bre-5 or stt-3 or bus-17 or B0024.15 or fut-4 or algn-1
   Evidence: PMID 7930586

14. UDP-alpha-D-galactose:N-acylsphingosine D-galactosyltransferase (MAR00921), EC 2.4.1.47
   ceramide pool + UDP-galactose -> D-galactosyl-N-acylsphingosine + H+ + UDP  (endoplasmic reticulum)
   Genes: ugt-2 or ugt-37 or ugt-40 or ugt-9
   Evidence: PMID 9125199, 423891

15. glucosylceramide pool to LacCer pool conversion (MAR00926), EC 2.4.1.-
   glucosylceramide pool + UDP-galactose -> H+ + LacCer pool + UDP  (cytosol)
   Genes: sqv-3 or bre-4 or gly-15 or gly-16 or gly-17 or gly-18 or gly-19 or bre-5 or bus-17 or fut-1 or B0024.15 or fut-4 or algn-1
   Evidence: PMID 11172001

16. N-Acylsphingosine Galactosyltransferase (MAR03248), EC 2.4.1.47
   ceramide pool + UDP-galactose -> D-galactosyl-N-acylsphingosine + H+ + UDP  (extracellular)
   Evidence: PMID 423891, 9125199

17. N-Acylsphingosine Galactosyltransferase (MAR03249), EC 2.4.1.47
   ceramide pool + UDP-galactose -> D-galactosyl-N-acylsphingosine + H+ + UDP  (nucleus)
   Evidence: PMID 423891, 9125199